One subsystem of EMBL GEMs Alteribacillus bidgolensis P4B CCM 7963 CECT 7998 DSM 25260 IBRC M 10614 KCTC 13821, a genome-scale metabolic model of Alteribacillus bidgolensis P4B CCM 7963 CECT 7998 DSM 25260 IBRC M 10614 KCTC 13821: 4 reactions and 10 genes.
The model file names no subsystems; reactions are grouped by the subsystem or pathway that their identifiers have in BiGG, VMH, KEGG or MetaCyc, so a group may be only a fragment of its pathway.

reaction | equation | compartment | EC | gene rule | PMID
FMN reductase  NADPH dependent | FMN + H+ + NADPH -> NADP+ + Flavin mononucleotide reduced | cytosol | - | WP_091579851.1 | -
Menauinol oxidase  72 protons | 4 H+ [cytosol] + 0.5 O2 [cytosol] + Menaquinol 7 [cytosol] -> H2O [cytosol] + 4 H+ [extracellular space] + Menaquinone 7 [cytosol] | several | - | WP_091584546.1 and WP_091584548.1 and WP_091584550.1 and WP_091584825.1 | -
NADH dehydrogenase  Menaquinone 7  no proton | H+ + NADH + Menaquinone 7 -> NAD+ + Menaquinol 7 | cytosol | - | WP_091581400.1 or WP_091582083.1 or WP_091588216.1 | -
Nitrate reductase | 2 H+ [cytosol] + Nitrate [cytosol] + Menaquinol 7 [cytosol] -> H2O [cytosol] + Nitrite [cytosol] + 2 H+ [extracellular space] + Menaquinone 7 [cytosol] | several | - | WP_091584693.1 and WP_091584695.1 | -

Genes: WP_091584546.1, WP_091584548.1, WP_091584550.1, WP_091584825.1, WP_091579851.1, WP_091581400.1, WP_091582083.1, WP_091588216.1, WP_091584693.1, WP_091584695.1

Subsystem: Membrane bioenergetics